# Porphyrin metabolism - Rhodococcus globerulus
KEGG pathway rgo00860
Organism: Rhodococcus globerulus (Prokaryotes > Bacteria > Actinomycetota > Rhodococcus)
Genes are placed on KEGG's reference pathway by orthology. The organism may not use every step.
Class: Metabolism > Metabolism of cofactors and vitamins

Porphyrins are a group of chemical compounds with the backbone ring structure consisting of four linked pyrrole units. Metal complexes of porphyrins, as well as those of corrinoids with the one-carbon shorter ring structure, play important biological roles. They include iron-containing heme, magnesium-containing chlorophyll, nickel-containing coenzyme F430 and cobalt-containing cobamide (such as vitamin B12 coenzyme) as shown in this map.

Heme biosynthesis, plants and bacteria, glutamate => heme (module M00121, complete in this genome):
Step 1: L-Glutamate => L-Glutamyl-tRNA(Glu). tRNA(Glu) + L-Glutamate + ATP <=> L-Glutamyl-tRNA(Glu) + Diphosphate + AMP (R05578, EC 6.1.1.17). Catalysed by glutamyl-tRNA synthetase: gluQRS (KYT97_21395), gltX (KYT97_25195).
Step 2: L-Glutamyl-tRNA(Glu) => (S)-4-Amino-5-oxopentanoate. L-Glutamyl-tRNA(Glu) + NADPH + H+ <=> (S)-4-Amino-5-oxopentanoate + tRNA(Glu) + NADP+ (R04109, EC 1.2.1.70). Catalysed by glutamyl-tRNA reductase: KYT97_10405.
Step 3: (S)-4-Amino-5-oxopentanoate => 5-Aminolevulinate. 5-Aminolevulinate <=> (S)-4-Amino-5-oxopentanoate (R02272, EC 5.4.3.8). Catalysed by glutamate-1-semialdehyde 2,1-aminomutase: hemL (KYT97_10290).
Step 4: 5-Aminolevulinate => Porphobilinogen. 2 5-Aminolevulinate <=> Porphobilinogen + 2 H2O (R00036, EC 4.2.1.24). Catalysed by porphobilinogen synthase: hemB (KYT97_10390).
Step 5: Porphobilinogen => Hydroxymethylbilane. 4 Porphobilinogen + H2O <=> Hydroxymethylbilane + 4 Ammonia (R00084, EC 2.5.1.61). Catalysed by hydroxymethylbilane synthase: hemC (KYT97_10400).
Step 6: Hydroxymethylbilane => Uroporphyrinogen III. Hydroxymethylbilane <=> Uroporphyrinogen III + H2O (R03165, EC 4.2.1.75). Catalysed by uroporphyrinogen-III synthase: KYT97_07505, KYT97_28090; uroporphyrinogen III methyltransferase / synthase: KYT97_10395.
Step 7: Uroporphyrinogen III => Coproporphyrinogen III. Uroporphyrinogen III <=> Coproporphyrinogen III + 4 CO2 (R03197, EC 4.1.1.37). Catalysed by uroporphyrinogen decarboxylase: hemE (KYT97_01790).
Step 8: Coproporphyrinogen III => Protoporphyrinogen IX. Coproporphyrinogen III + 2 S-Adenosyl-L-methionine <=> Protoporphyrinogen IX + 2 CO2 + 2 L-Methionine + 2 5'-Deoxyadenosine (R06895, EC 1.3.98.3). Catalysed by oxygen-independent coproporphyrinogen III oxidase: KYT97_25250.
Step 9: Protoporphyrinogen IX => Protoporphyrin. Protoporphyrinogen IX + 3 Oxygen <=> Protoporphyrin + 3 Hydrogen peroxide (R03222, EC 1.3.3.4). Catalysed by protoporphyrinogen/coproporphyrinogen III oxidase: KYT97_01795. Alternatively: Protoporphyrinogen IX + 3 Quinone <=> Protoporphyrin + 3 Hydroquinone (R09489, EC 1.3.5.3). Catalysed by menaquinone-dependent protoporphyrinogen oxidase: KYT97_02440.
Step 10: Protoporphyrin => Heme. Protoporphyrin + Fe2+ <=> Heme + 2 H+ (R00310, EC 4.98.1.1). Catalysed by protoporphyrin/coproporphyrin ferrochelatase: KYT97_03640.

Cobalamin biosynthesis, cobyrinate a,c-diamide => cobalamin (module M00122, complete in this genome):
Step 1: Cob(II)yrinate a,c diamide => Adenosyl cobyrinate a,c diamide. 2 ATP + 2 Cob(II)yrinate a,c diamide + [Reduced NADPH---hemoprotein reductase] <=> 2 Triphosphate + 2 Adenosyl cobyrinate a,c diamide + [Oxidized NADPH---hemoprotein reductase] (R12184, EC 2.5.1.17). Catalysed by cob(I)alamin adenosyltransferase: KYT97_26700; cob(I)alamin adenosyltransferase: cobO (KYT97_00620).
Step 2: Adenosyl cobyrinate a,c diamide => Adenosyl cobyrinate hexaamide. Adenosyl cobyrinate a,c diamide + 4 L-Glutamine + 4 ATP + 4 H2O <=> Adenosyl cobyrinate hexaamide + 4 L-Glutamate + 4 Orthophosphate + 4 ADP (R05225, EC 6.3.5.10). Catalysed by adenosylcobyric acid synthase: KYT97_00460.
Step 3: Adenosyl cobyrinate hexaamide => Adenosyl cobinamide. ATP + Adenosyl cobyrinate hexaamide + (R)-1-Aminopropan-2-ol <=> ADP + Orthophosphate + Adenosyl cobinamide (R07302, EC 6.3.1.10). Catalysed by adenosylcobinamide-phosphate synthase: KYT97_25420.
Step 4: Adenosyl cobinamide => Adenosyl cobinamide phosphate. Adenosyl cobinamide + ATP <=> Adenosyl cobinamide phosphate + ADP (R05221, EC 2.7.1.156). Catalysed by adenosylcobinamide kinase / adenosylcobinamide-phosphate guanylyltransferase: cobU (KYT97_06740), cobU (KYT97_16900). Alternatively: Adenosyl cobinamide + GTP <=> Adenosyl cobinamide phosphate + GDP (R06558, EC 2.7.1.156). Catalysed by adenosylcobinamide kinase / adenosylcobinamide-phosphate guanylyltransferase: cobU.
- Alternative to steps 3-4: Adenosyl cobyrinate hexaamide => Adenosyl cobinamide phosphate. Adenosyl cobyrinate hexaamide + D-1-Aminopropan-2-ol O-phosphate + ATP <=> Adenosyl cobinamide phosphate + ADP + Orthophosphate (R06529, EC 6.3.1.10). Catalysed by adenosylcobinamide-phosphate synthase: KYT97_25420.
Step 5: Adenosyl cobinamide phosphate => Adenosine-GDP-cobinamide. Adenosyl cobinamide phosphate + GTP <=> Adenosine-GDP-cobinamide + Diphosphate (R05222, EC 2.7.7.62). Catalysed by adenosylcobinamide kinase / adenosylcobinamide-phosphate guanylyltransferase: cobU.
Step 6: New starting compound: Dimethylbenzimidazole => N1-(5-Phospho-alpha-D-ribosyl)-5,6-dimethylbenzimidazole. Nicotinate D-ribonucleotide + Dimethylbenzimidazole <=> Nicotinate + N1-(5-Phospho-alpha-D-ribosyl)-5,6-dimethylbenzimidazole + H+ (R04148, EC 2.4.2.21). Catalysed by nicotinate-nucleotide--dimethylbenzimidazole phosphoribosyltransferase: cobT (KYT97_06745).
Step 7: N1-(5-Phospho-alpha-D-ribosyl)-5,6-dimethylbenzimidazole => alpha-Ribazole. N1-(5-Phospho-alpha-D-ribosyl)-5,6-dimethylbenzimidazole + H2O <=> alpha-Ribazole + Orthophosphate (R04594, EC 3.1.3.73). Catalysed by ribonuclease H / adenosylcobalamin/alpha-ribazole phosphatase: KYT97_25385.
Step 8: Adenosine-GDP-cobinamide + alpha-Ribazole => Cobamide coenzyme. Cobamide coenzyme + GMP <=> Adenosine-GDP-cobinamide + alpha-Ribazole (R05223, EC 2.7.8.26). Catalysed by adenosylcobinamide-GDP ribazoletransferase: KYT97_06750.

Heme biosynthesis, bacteria, glutamyl-tRNA => coproporphyrin III => heme (module M00926, complete in this genome):
Step 1: L-Glutamyl-tRNA(Glu) => (S)-4-Amino-5-oxopentanoate. Reaction R04109 (KYT97_10405), as in step 2 of module M00121.
Step 2: (S)-4-Amino-5-oxopentanoate => 5-Aminolevulinate. Reaction R02272 (hemL), as in step 3 of module M00121.
Step 3: 5-Aminolevulinate => Porphobilinogen. Reaction R00036 (hemB), as in step 4 of module M00121.
Step 4: Porphobilinogen => Hydroxymethylbilane. Reaction R00084 (hemC), as in step 5 of module M00121.
Step 5: Hydroxymethylbilane => Uroporphyrinogen III. Reaction R03165 (KYT97_07505, KYT97_28090, KYT97_10395), as in step 6 of module M00121.
Step 6: Uroporphyrinogen III => Coproporphyrinogen III. Reaction R03197 (hemE), as in step 7 of module M00121.
Step 7: Coproporphyrinogen III => Coproporphyrin III. Coproporphyrinogen III + 3 Oxygen <=> Coproporphyrin III + 3 Hydrogen peroxide (R04178, EC 1.3.3.15). Catalysed by protoporphyrinogen/coproporphyrinogen III oxidase: KYT97_01795.
Step 8: Coproporphyrin III => Fe-coproporphyrin III. Fe-coproporphyrin III + 2 H+ <=> Coproporphyrin III + Fe2+ (R11329, EC 4.99.1.9). Catalysed by protoporphyrin/coproporphyrin ferrochelatase: KYT97_03640.
Step 9: Fe-coproporphyrin III => Heme. Fe-coproporphyrin III + 2 Hydrogen peroxide <=> Heme + 2 CO2 + 4 H2O (R11522, EC 1.3.98.5). Catalysed by hydrogen peroxide-dependent heme synthase: KYT97_01800.

Siroheme biosynthesis, glutamyl-tRNA => siroheme (module M00846, complete in this genome):
Step 1: L-Glutamyl-tRNA(Glu) => (S)-4-Amino-5-oxopentanoate. Reaction R04109 (KYT97_10405), as in step 2 of module M00121.
Step 2: (S)-4-Amino-5-oxopentanoate => 5-Aminolevulinate. Reaction R02272 (hemL), as in step 3 of module M00121.
Step 3: 5-Aminolevulinate => Porphobilinogen. Reaction R00036 (hemB), as in step 4 of module M00121.
Step 4: Porphobilinogen => Hydroxymethylbilane. Reaction R00084 (hemC), as in step 5 of module M00121.
Step 5: Hydroxymethylbilane => Uroporphyrinogen III. Reaction R03165 (KYT97_07505, KYT97_28090, KYT97_10395), as in step 6 of module M00121.
Step 6: Uroporphyrinogen III => Precorrin 2. 2 S-Adenosyl-L-methionine + Uroporphyrinogen III <=> 2 S-Adenosyl-L-homocysteine + Precorrin 2 (R03194, EC 2.1.1.107). Catalysed by uroporphyrin-III C-methyltransferase / precorrin-2 dehydrogenase / sirohydrochlorin ferrochelatase: cobA (KYT97_00635); uroporphyrinogen III methyltransferase / synthase: KYT97_10395.
Step 7: Precorrin 2 => Sirohydrochlorin. Precorrin 2 + NAD+ <=> Sirohydrochlorin + NADH + H+ (R03947, EC 1.3.1.76). Catalysed by uroporphyrin-III C-methyltransferase / precorrin-2 dehydrogenase / sirohydrochlorin ferrochelatase: cobA.
Step 8: Sirohydrochlorin => Siroheme. Siroheme + 2 H+ <=> Fe2+ + Sirohydrochlorin (R02864, EC 4.99.1.4). Catalysed by uroporphyrin-III C-methyltransferase / precorrin-2 dehydrogenase / sirohydrochlorin ferrochelatase: cobA.

Cobalamin biosynthesis, aerobic, uroporphyrinogen III => precorrin 2 => cobyrinate a,c-diamide (module M00925, partly present):
Step 1: Uroporphyrinogen III => Precorrin 2. Reaction R03194 (cobA, KYT97_10395), as in step 6 of module M00846.
Step 2: Precorrin 2 => Precorrin 3A. S-Adenosyl-L-methionine + Precorrin 2 <=> S-Adenosyl-L-homocysteine + Precorrin 3A + H+ (R03948, EC 2.1.1.130). Catalysed by precorrin-2 C20-methyltransferase / precorrin-3B C17-methyltransferase: cobJ (KYT97_04440).
Step 3: Precorrin 3A => Precorrin 3B. Precorrin 3A + Oxygen + NADH + H+ <=> Precorrin 3B + NAD+ + H2O (R05217, EC 1.14.13.83). Catalysed by precorrin-3B synthase: cobG (KYT97_04430).
Step 4: Precorrin 3B => Precorrin 4. S-Adenosyl-L-methionine + Precorrin 3B <=> S-Adenosyl-L-homocysteine + Precorrin 4 (R05180, EC 2.1.1.131). Catalysed by precorrin-2 C20-methyltransferase / precorrin-3B C17-methyltransferase: cobJ.
Step 5: Precorrin 4 => Precorrin 5. S-Adenosyl-L-methionine + Precorrin 4 <=> S-Adenosyl-L-homocysteine + Precorrin 5 (R05181, EC 2.1.1.133). Catalysed by precorrin-4/cobalt-precorrin-4 C11-methyltransferase: cobM (KYT97_04465).
Step 6: Precorrin 5 => Precorrin 6X. Precorrin 6X + Acetate + S-Adenosyl-L-homocysteine <=> Precorrin 5 + S-Adenosyl-L-methionine + H2O (R05219, EC 2.1.1.152). Catalysed by precorrin-6A synthase: cobF (KYT97_29465).
Step 7: Precorrin 6X => Precorrin 6Y. Precorrin 6Y + NADP+ <=> Precorrin 6X + NADPH + H+ (R05150, EC 1.3.1.54). Catalysed by precorrin-6A/cobalt-precorrin-6A reductase: KYT97_04460.
Step 8: Precorrin 6Y => Precorrin 8X. 2 S-Adenosyl-L-methionine + Precorrin 6Y <=> 2 S-Adenosyl-L-homocysteine + Precorrin 8X + CO2 (R05149, EC 2.1.1.132). Catalysed by precorrin-6B C5,15-methyltransferase / cobalt-precorrin-6B C5,C15-methyltransferase: cbiE (KYT97_04470).
Step 9: Precorrin 8X <=> Hydrogenobyrinate (R05177, EC 5.4.99.61). Catalysed by precorrin-8X/cobalt-precorrin-8 methylmutase: KYT97_04435.
Step 10: Hydrogenobyrinate => Hydrogenobyrinate a,c diamide. Hydrogenobyrinate + 2 L-Glutamine + 2 ATP + 2 H2O <=> Hydrogenobyrinate a,c diamide + 2 Orthophosphate + 2 L-Glutamate + 2 ADP (R05224, EC 6.3.5.9). Catalysed by cobyrinic acid a,c-diamide synthase: KYT97_00625.
Step 11: Hydrogenobyrinate a,c diamide => Cob(II)yrinate a,c diamide. Hydrogenobyrinate a,c diamide + Cobalt ion + ATP + H2O <=> Cob(II)yrinate a,c diamide + Orthophosphate + ADP + H+ (R05227, EC 6.6.1.2). Catalysed by cobaltochelatase CobN: cobN (KYT97_04425).

Further reactions:
- Cobalt-sirohydrochlorin => Cobalt-factor III. Cobalt-sirohydrochlorin + S-Adenosyl-L-methionine <=> Cobalt-factor III + S-Adenosyl-L-homocysteine (R05808, EC 2.1.1.151). Catalysed by precorrin-2 C20-methyltransferase / precorrin-3B C17-methyltransferase: cobJ.
- Cobalt-precorrin 4 => Cobalt-precorrin 5A. Cobalt-precorrin 4 + S-Adenosyl-L-methionine <=> Cobalt-precorrin 5A + S-Adenosyl-L-homocysteine (R05810, EC 2.1.1.271). Catalysed by precorrin-4/cobalt-precorrin-4 C11-methyltransferase: cobM.
- Cobalt-precorrin 6 => Cobalt-dihydro-precorrin 6. Cobalt-precorrin 6 + NADH + H+ <=> Cobalt-dihydro-precorrin 6 + NAD+ (R05812, EC 1.3.1.106). Catalysed by precorrin-6A/cobalt-precorrin-6A reductase: KYT97_04460.
- Cobalt-dihydro-precorrin 6 => Cobalt-precorrin 7. Cobalt-dihydro-precorrin 6 + S-Adenosyl-L-methionine <=> Cobalt-precorrin 7 + S-Adenosyl-L-homocysteine + CO2 (R07774, EC 2.1.1.196). Catalysed by precorrin-6B C5,15-methyltransferase / cobalt-precorrin-6B C5,C15-methyltransferase: cbiE.
- Cobalt-precorrin 7 => Cobalt-precorrin 8. Cobalt-precorrin 7 + S-Adenosyl-L-methionine <=> Cobalt-precorrin 8 + S-Adenosyl-L-homocysteine (R07775, EC 2.1.1.289). Catalysed by precorrin-6B C5,15-methyltransferase / cobalt-precorrin-6B C5,C15-methyltransferase: cbiE.
- Cobalt-precorrin 8 <=> Cobyrinate (R05814, EC 5.4.99.60). Catalysed by precorrin-8X/cobalt-precorrin-8 methylmutase: KYT97_04435.
- Cobyrinate => Cob(II)yrinate a,c diamide. Cobyrinate + 2 L-Glutamine + 2 ATP + 2 H2O <=> Cob(II)yrinate a,c diamide + 2 L-Glutamate + 2 ADP + 2 Orthophosphate (R05815, EC 6.3.5.11). Catalysed by cobyrinic acid a,c-diamide synthase: KYT97_00625.
- Cob(I)yrinate a,c diamide => Adenosyl cobyrinate a,c diamide. Cob(I)yrinate a,c diamide + ATP <=> Adenosyl cobyrinate a,c diamide + Triphosphate (R05220, EC 2.5.1.17). Catalysed by cob(I)alamin adenosyltransferase: KYT97_26700; cob(I)alamin adenosyltransferase: cobO.
- Uroporphyrinogen I => Coproporphyrinogen I. Uroporphyrinogen I <=> Coproporphyrinogen I + 4 CO2 (R04972, EC 4.1.1.37). Catalysed by uroporphyrinogen decarboxylase: hemE.
- Protoporphyrin => Magnesium protoporphyrin. ATP + Protoporphyrin + Magnesium cation + H2O <=> ADP + Orthophosphate + Magnesium protoporphyrin + 2 H+ (R03877, EC 6.6.1.1). Catalysed by magnesium chelatase subunit D: KYT97_00615; magnesium chelatase subunit I: KYT97_29295.
- Fe2+ => Fe3+. Oxygen + 4 Fe2+ + 4 H+ <=> 4 Fe3+ + 2 H2O (R00078, EC 1.16.3.1). Catalysed by bacterioferritin B: KYT97_20380, KYT97_20385; multicopper oxidase: KYT97_16935.
- Biliverdin => Bilirubin. Bilirubin + Oxidised coenzyme F420-(gamma-Glu)n <=> Biliverdin + Reduced coenzyme F420-(gamma-Glu)n (R12481, EC 1.3.98.-). Catalysed by F420H(2)-dependent biliverdin reductase: KYT97_04480.
- Heme => Heme O. Heme + H2O + trans,trans-Farnesyl diphosphate <=> Heme O + Diphosphate (R07411, EC 2.5.1.141). Catalysed by heme o synthase: KYT97_03445.
- Heme O => Heme A. Heme O + H2O + 2 Acceptor <=> Heme A + 2 Reduced acceptor (R07412, EC 1.17.99.9). Catalysed by heme a synthase: KYT97_03470.
- Heme => Biliverdin + Fe2+. Heme + 6 Reduced ferredoxin + 3 Oxygen + 6 H+ <=> Biliverdin + Fe2+ + CO + 6 Oxidized ferredoxin + 3 H2O (R11579, EC 1.14.15.20). Catalysed by heme oxygenase (biliverdin-producing, ferredoxin): KYT97_04715.
- Cob(I)alamin => Cobamide coenzyme. ATP + Cob(I)alamin <=> Triphosphate + Cobamide coenzyme (R01492, EC 2.5.1.17). Catalysed by cob(I)alamin adenosyltransferase: KYT97_26700; cob(I)alamin adenosyltransferase: cobO.
- Cobinamide => Adenosyl cobinamide. ATP + Cobinamide <=> Triphosphate + Adenosyl cobinamide (R07268, EC 2.5.1.17). Catalysed by cob(I)alamin adenosyltransferase: KYT97_26700; cob(I)alamin adenosyltransferase: cobO.

Modules complete in this genome:
- Heme biosynthesis, plants and bacteria, glutamate => heme (M00121)
- Cobalamin biosynthesis, cobyrinate a,c-diamide => cobalamin (M00122)
- Siroheme biosynthesis, glutamyl-tRNA => siroheme (M00846)
- Heme biosynthesis, bacteria, glutamyl-tRNA => coproporphyrin III => heme (M00926)
